Glycolysis in Marinobacter vulgaris

Class: Carbohydrate degradation. Proteins placed by automatic annotation (unreviewed entries).

Sub-pathway: D-glyceraldehyde 3-phosphate and glycerone phosphate from D-glucose
Step 2 of 4: glucose-6-phosphate isomerase (EC 5.3.1.9). Genes: pgi (DIT71_16735, A0A2V3ZF10)
  alpha-D-glucose 6-phosphate = beta-D-fructose 6-phosphate [RHEA:11816]
Step 3 of 4: diphosphate--fructose-6-phosphate 1-phosphotransferase (EC 2.7.1.90). Genes: pfp (DIT71_11720, A0A2V3ZH98)
  beta-D-fructose 6-phosphate + diphosphate = beta-D-fructose 1,6-bisphosphate + phosphate + H(+) [RHEA:13613]
Step 4 of 4: fructose-bisphosphate aldolase (EC 4.1.2.13). Genes: DIT71_06900 (A0A2V3ZL09), DIT71_02990 (A0A2V3ZQK5)
  beta-D-fructose 1,6-bisphosphate = D-glyceraldehyde 3-phosphate + dihydroxyacetone phosphate [RHEA:14729]

Sub-pathway: D-glyceraldehyde 3-phosphate from glycerone phosphate
Step 1 of 1: triose-phosphate isomerase (EC 5.3.1.1). Genes: tpiA (DIT71_10195, A0A2V3ZKD4), tpiA (DIT71_01940, A0A2V3ZP59)
  D-glyceraldehyde 3-phosphate = dihydroxyacetone phosphate [RHEA:18585]

Sub-pathway: pyruvate from D-glyceraldehyde 3-phosphate
Step 2 of 5: phosphoglycerate kinase (EC 2.7.2.3). Genes: pgk (DIT71_02985, A0A2V3ZR31)
  (2R)-3-phosphoglycerate + ATP = (2R)-3-phospho-glyceroyl phosphate + ADP [RHEA:14801]
Step 3 of 5: phosphoglycerate mutase (2,3-diphosphoglycerate-dependent) (EC 5.4.2.11); phosphoglycerate mutase (2,3-diphosphoglycerate-independent) (EC 5.4.2.12). Genes: gpmI (DIT71_02300, A0A2V4A3T8)
  (2R)-2-phosphoglycerate = (2R)-3-phosphoglycerate [RHEA:15901]
Step 4 of 5: phosphopyruvate hydratase (EC 4.2.1.11). Genes: eno (DIT71_10200, A0A2V3ZL06), eno (DIT71_06320, A0A2V3ZP55)
  (2R)-2-phosphoglycerate = phosphoenolpyruvate + H2O [RHEA:10164]
Step 5 of 5: pyruvate kinase (EC 2.7.1.40). Genes: pyk (DIT71_10280, A0A2V3ZJE1)
  pyruvate + ATP = phosphoenolpyruvate + ADP + H(+) [RHEA:18157]
